Heme A biosynthesis in Mesorhizobium neociceri

Class: Porphyrin-containing compound metabolism. Proteins placed by automatic annotation (unreviewed entries).

Sub-pathway: heme A from heme O
Step 1 of 1: heme a synthase (EC 1.17.99.9). Genes: ctaA (H0241_25980, A0A838BAR4)
  Fe(II)-heme o + 2 A + H2O = Fe(II)-heme a + 2 AH2 [RHEA:63388]
